Organism: Vitreoscilla filiformis. Proteins placed by automatic annotation (unreviewed entries).

Other members. Genes: VITFI_CDS0415 (A0A221KAY1)

Pathway: lipooligosaccharide biosynthesis (bacterial outer membrane biogenesis) in Vitreoscilla filiformis.
